PSMG4
Organism: Homo sapiens
Evidence: text mining, prediction, high-throughput screens or automatic expansion of pathway diagrams; not curated as such by hand
Identifier: Q5JS54
Protein name: Proteasome assembly chaperone 4

Text-mined or predicted regulation:
1. Transcription factors without a cited paper, each regulates transcription of PSMG4: ARID2, KLF9, MYCN [ReMap, DoRothEA confidence D]; CEBPA, CTCF, E2F4, EGR1, ETS1, FOS, GATA2, GATA3, HNF4A, MITF, TFAP2C, ZNF263 [PAZAR, DoRothEA confidence D]; MBD1 [ARACNe-GTEx, ReMap, DoRothEA confidence C]